Galactose metabolism in Ancylomarina longa

Class: Carbohydrate metabolism. Proteins placed by automatic annotation (unreviewed entries).

Member: galactokinase (EC 2.7.1.6). Genes: galK (DLK05_10385, A0A434AUM1)
  alpha-D-galactose + ATP = alpha-D-galactose 1-phosphate + ADP + H(+) [RHEA:13553]
Member: UDP-glucose--hexose-1-phosphate uridylyltransferase (EC 2.7.7.12). Genes: DLK05_10390 (A0A434AUM2)
  alpha-D-galactose 1-phosphate + UDP-alpha-D-glucose = alpha-D-glucose 1-phosphate + UDP-alpha-D-galactose [RHEA:13989]
Member: UDP-glucose 4-epimerase (EC 5.1.3.2). Genes: galE (DLK05_10055, A0A434AU68), galE (DLK05_10400, A0A434AUM6)
  UDP-alpha-D-glucose = UDP-alpha-D-galactose [RHEA:22168]
